Organism: Planococcus citreus. Proteins placed by automatic annotation (unreviewed entries).

Member: glucosamine-1-phosphate N-acetyltransferase (EC 2.3.1.157); UDP-N-acetylglucosamine diphosphorylase (EC 2.7.7.23). Genes: glmU (DFR62_3456, A0A497YCM0)
  alpha-D-glucosamine 1-phosphate + acetyl-CoA = N-acetyl-alpha-D-glucosamine 1-phosphate + CoA + H(+) [RHEA:13725]
  N-acetyl-alpha-D-glucosamine 1-phosphate + UTP + H(+) = UDP-N-acetyl-alpha-D-glucosamine + diphosphate [RHEA:13509]

Pathway: LPS lipid A biosynthesis (bacterial outer membrane biogenesis) in Planococcus citreus.
